UDP-N-acetyl-alpha-D-glucosamine biosynthesis in Neosynechococcus sphagnicola sy1

Class: Nucleotide-sugar biosynthesis. Proteins placed by automatic annotation (unreviewed entries).

Sub-pathway: UDP-N-acetyl-alpha-D-glucosamine from N-acetyl-alpha-D-glucosamine 1-phosphate
Step 1 of 1: UDP-N-acetylglucosamine diphosphorylase (EC 2.7.7.23); glucosamine-1-phosphate N-acetyltransferase (EC 2.3.1.157). Genes: glmU (DO97_03890, A0A098TKQ3)
  N-acetyl-alpha-D-glucosamine 1-phosphate + UTP + H(+) = UDP-N-acetyl-alpha-D-glucosamine + diphosphate [RHEA:13509]
  alpha-D-glucosamine 1-phosphate + acetyl-CoA = N-acetyl-alpha-D-glucosamine 1-phosphate + CoA + H(+) [RHEA:13725]
